A KEGG organism pathway
Organism: Aminipila terrae (Prokaryotes > Bacteria > Clostridia > Aminipila)
Projected from a reference pathway through KEGG orthologs, so not all of it need apply to this organism.

Reaction sequence 1:
1) 5-Phospho-alpha-D-ribose 1-diphosphate <=> 1-(5-Phospho-D-ribosyl)-ATP. 1-(5-Phospho-D-ribosyl)-ATP + Diphosphate <=> ATP + 5-Phospho-alpha-D-ribose 1-diphosphate (R01071, EC 2.4.2.17). Catalysed by ATP phosphoribosyltransferase: Ami3637_12610.
2) 1-(5-Phospho-D-ribosyl)-ATP => Phosphoribosyl-AMP. 1-(5-Phospho-D-ribosyl)-ATP + H2O <=> Phosphoribosyl-AMP + Diphosphate (R04035, EC 3.6.1.31). Catalysed by phosphoribosyl-AMP cyclohydrolase / phosphoribosyl-ATP pyrophosphohydrolase: Ami3637_12575.
3) Phosphoribosyl-AMP => 5-(5-Phospho-D-ribosylaminoformimino)-1-(5-phosphoribosyl)-imidazole-4-carboxamide. Phosphoribosyl-AMP + H2O <=> 5-(5-Phospho-D-ribosylaminoformimino)-1-(5-phosphoribosyl)-imidazole-4-carboxamide (R04037, EC 3.5.4.19). Catalysed by phosphoribosyl-AMP cyclohydrolase / phosphoribosyl-ATP pyrophosphohydrolase: Ami3637_12575.
4) 5-(5-Phospho-D-ribosylaminoformimino)-1-(5-phosphoribosyl)-imidazole-4-carboxamide <=> N-(5'-Phospho-D-1'-ribulosylformimino)-5-amino-1-(5''-phospho-D-ribosyl)-4-imidazolecarboxamide (R04640, EC 5.3.1.16). Catalysed by phosphoribosylformimino-5-aminoimidazole carboxamide ribotide isomerase: hisA (Ami3637_12585).
5) N-(5'-Phospho-D-1'-ribulosylformimino)-5-amino-1-(5''-phospho-D-ribosyl)-4-imidazolecarboxamide => D-erythro-1-(Imidazol-4-yl)glycerol 3-phosphate. N-(5'-Phospho-D-1'-ribulosylformimino)-5-amino-1-(5''-phospho-D-ribosyl)-4-imidazolecarboxamide + L-Glutamine <=> D-erythro-1-(Imidazol-4-yl)glycerol 3-phosphate + 1-(5'-Phosphoribosyl)-5-amino-4-imidazolecarboxamide + L-Glutamate (R04558, EC 4.3.2.10). Catalysed by imidazole glycerol-phosphate synthase subunit HisF: hisF (Ami3637_12580); imidazole glycerol-phosphate synthase subunit HisH: hisH (Ami3637_12590).
6) D-erythro-1-(Imidazol-4-yl)glycerol 3-phosphate => 3-(Imidazol-4-yl)-2-oxopropyl phosphate. D-erythro-1-(Imidazol-4-yl)glycerol 3-phosphate <=> 3-(Imidazol-4-yl)-2-oxopropyl phosphate + H2O (R03457, EC 4.2.1.19). Catalysed by imidazoleglycerol-phosphate dehydratase: hisB (Ami3637_12595).
7) 3-(Imidazol-4-yl)-2-oxopropyl phosphate <=> L-Histidinol phosphate. L-Histidinol phosphate + 2-Oxoglutarate <=> 3-(Imidazol-4-yl)-2-oxopropyl phosphate + L-Glutamate (R03243, EC 2.6.1.9). Catalysed by histidinol-phosphate aminotransferase: Ami3637_06685, Ami3637_12600.
8) L-Histidinol phosphate => L-Histidinol. L-Histidinol phosphate + H2O <=> L-Histidinol + Orthophosphate (R03013, EC 3.1.3.15). Catalysed by histidinol-phosphatase (PHP family): Ami3637_15970.
9) L-Histidinol => L-Histidinal. L-Histidinol + NAD+ <=> L-Histidinal + NADH + H+ (R03012, EC 1.1.1.23). Catalysed by histidinol dehydrogenase: hisD (Ami3637_12605).
10) L-Histidinal => L-Histidine. L-Histidinal + H2O + NAD+ <=> L-Histidine + NADH + H+ (R01163, EC 1.1.1.23). Catalysed by histidinol dehydrogenase: hisD.

Reaction sequence 2 (genes listed for only part of it):
1) L-Histidine => Urocanate. L-Histidine <=> Urocanate + Ammonia (R01168, EC 4.3.1.3). Catalysed by histidine ammonia-lyase: hutH (Ami3637_06890).
2) Urocanate => 4-Imidazolone-5-propanoate. 4-Imidazolone-5-propanoate <=> Urocanate + H2O (R02914, EC 4.2.1.49). Catalysed by urocanate hydratase: Ami3637_06885.
3) 4-Imidazolone-5-propanoate => N-Formimino-L-glutamate. Reaction R02288. No gene is listed for this step.
4) N-Formimino-L-glutamate => N-Formyl-L-glutamate. Reaction R02286. No gene is listed for this step.
5) N-Formyl-L-glutamate => L-Glutamate. Reaction R00525. No gene is listed for this step.
  Alternative to steps 4-5: N-Formimino-L-glutamate <=> L-Glutamate. 5-Formiminotetrahydrofolate + L-Glutamate <=> Tetrahydrofolate + N-Formimino-L-glutamate (R02287, EC 2.1.2.5). Catalysed by glutamate formiminotransferase / 5-formyltetrahydrofolate cyclo-ligase: ftcD (Ami3637_06870).

This pathway is Histidine metabolism - Aminipila terrae.
KEGG pathway amic00340
Class: Metabolism > Amino acid metabolism

Modules complete in this genome:
  Histidine biosynthesis, PRPP => histidine (M00026)
